Protoheme biosynthesis in Salinibacterium xinjiangense

Class: Porphyrin-containing compound metabolism. Proteins placed by automatic annotation (unreviewed entries).

Member: coproporphyrin ferrochelatase (EC 4.99.1.9). Genes: cpfC (SAMN06296378_2560, A0A2C9A0Z1)
  Fe-coproporphyrin III + 2 H(+) = coproporphyrin III + Fe(2+) [RHEA:49572]
